Fatty acid biosynthesis in Leifsonia tongyongensis

Class: Lipid metabolism. Proteins placed by automatic annotation (unreviewed entries).

Member: beta-ketoacyl-[acyl-carrier-protein] synthase I (EC 2.3.1.41); beta-ketoacyl-[acyl-carrier-protein] synthase II (EC 2.3.1.179). Genes: G3T36_11125 (A0A6L9XZG6)
  a fatty acyl-[ACP] + malonyl-[ACP] + H(+) = a 3-oxoacyl-[ACP] + holo-[ACP] + CO2 [RHEA:22836]
  (9Z)-hexadecenoyl-[ACP] + malonyl-[ACP] + H(+) = 3-oxo-(11Z)-octadecenoyl-[ACP] + holo-[ACP] + CO2 [RHEA:55040]
Other members. Genes: acpP (G3T36_11120, A0A6L9XYD4)
